Streptomycin biosynthesis - Maribellus comscasis
KEGG pathway mcos00521
Organism: Maribellus comscasis (Prokaryotes > Bacteria > Bacteroidota > Maribellus)
Genes are placed on KEGG's reference pathway by orthology. The organism may not use every step.
Class: Metabolism > Biosynthesis of other secondary metabolites

Streptomycin is an aminocyclitol-aminoglycoside antibiotic produced by Streptomyces griseus. Streptomycin consists of aminocyclitol (streptidine), 6-deoxyhexose (streptose), and N-methyl-L-glucosamine moieties, which are formed by independent biosynthetic pathways. All of the moieties are derived from D-glucose. The streptidine moiety is synthesized via myo-inositol, which is then oxidized at C-1 and transaminated to give scyllo-inosamine. After phosphorylation, the compound is transamidinated by arginine. The same procedure is repeated at the C-3 position. The streptose moiety is made from D-glucose via a dTDP-glucose pathway. The exact biosynthetic route for the N-methyl-L-glucosamine moiety is unknown, though the biosynthetic gene cluster have been proposed.

dTDP-L-Rha biosynthesis, Glc-1P => dTDP-L-Rha (module M00793, complete in this genome):
1) D-Glucose 1-phosphate => dTDP-glucose. dTTP + D-Glucose 1-phosphate <=> Diphosphate + dTDP-glucose (R02328, EC 2.7.7.24). Catalysed by glucose-1-phosphate thymidylyltransferase: rfbA (GM418_17800).
2) dTDP-glucose => dTDP-4-oxo-6-deoxy-D-glucose. dTDP-glucose <=> dTDP-4-oxo-6-deoxy-D-glucose + H2O (R06513, EC 4.2.1.46). Catalysed by dTDP-glucose 4,6-dehydratase: rfbB (GM418_12675).
3) dTDP-4-oxo-6-deoxy-D-glucose <=> dTDP-4-dehydro-beta-L-rhamnose (R06514, EC 5.1.3.13). Catalysed by dTDP-4-dehydrorhamnose 3,5-epimerase: rfbC (GM418_17805).
4) dTDP-4-dehydro-beta-L-rhamnose => dTDP-L-rhamnose. dTDP-L-rhamnose + NADP+ <=> dTDP-4-dehydro-beta-L-rhamnose + NADPH + H+ (R02777, EC 1.1.1.133). Catalysed by dTDP-4-dehydrorhamnose reductase: rfbD (GM418_17810).

Further reactions:
D-Glucose 1-phosphate <=> D-Glucose 6-phosphate (R08639, EC 5.4.2.2). Catalysed by phosphoglucomutase: GM418_17815.
1D-myo-Inositol 3-phosphate => myo-Inositol. 1D-myo-Inositol 3-phosphate + H2O <=> myo-Inositol + Orthophosphate (R01187, EC 3.1.3.25). Catalysed by myo-inositol-1(or 4)-monophosphatase: GM418_16750, GM418_22415.
myo-Inositol => 2,4,6/3,5-Pentahydroxycyclohexanone. myo-Inositol + NAD+ <=> 2,4,6/3,5-Pentahydroxycyclohexanone + NADH + H+ (R01183, EC 1.1.1.18). Catalysed by myo-inositol 2-dehydrogenase / D-chiro-inositol 1-dehydrogenase: GM418_07190, GM418_07875, GM418_08905, GM418_09615, iolG (GM418_10365), GM418_15620.
D-Glucose => D-Glucose 6-phosphate. ATP + D-Glucose <=> ADP + D-Glucose 6-phosphate (R00299, EC 2.7.1.1, 2.7.1.2). Catalysed by hexokinase: GM418_07580; glucokinase: GM418_24950, GM418_26150, GM418_00720, GM418_09140.

Modules complete in this genome:
dTDP-L-Rha biosynthesis, Glc-1P => dTDP-L-Rha (M00793)
